Bacteriochlorophyll biosynthesis in Vasconcelosia minhoensis LEGE 07310

Class: Porphyrin-containing compound metabolism. Proteins placed by automatic annotation (unreviewed entries).

Member: ferredoxin:protochlorophyllide reductase (ATP-dependent) (EC 1.3.7.7). Genes: chlB (IQ241_08855, A0A8J7DMX3)
  chlorophyllide a + oxidized 2[4Fe-4S]-[ferredoxin] + 2 ADP + 2 phosphate = protochlorophyllide a + reduced 2[4Fe-4S]-[ferredoxin] + 2 ATP + 2 H2O [RHEA:28202]
